Organism: Solanum lycopersicum
Source: MapMan bin assignment (PLAZA 5.0)

Genes assigned to this bin (1):
- LOC101266365 (ubiquitin-related modifier 1 homolog 1)

MapMan bin: Protein homeostasis > ubiquitin-proteasome system > ubiquitin-fold protein conjugation > URM conjugation > ubiquitin-fold protein (URM1)
Identifier: 19.2.2.7.1
Parent bin: Protein homeostasis > ubiquitin-proteasome system > ubiquitin-fold protein conjugation > URM conjugation
